superpathway of pantothenate and coenzymeA biosynthesis

Organism: Oryza sativa japonica
Source: OryzaCyc PMN 17 (computationally predicted pathway/genome database)

Steps:
[phosphopantothenate biosynthesis I]
1. a 5,10-methylenetetrahydrofolate + 3-methyl-2-oxobutanoate + H2O <=> 2-dehydropantoate + a tetrahydrofolate (EC 2.1.2.11; 3-CH3-2-OXOBUTANOATE-OH-CH3-XFER-RXN)
   enzyme: 3-methyl-2-oxobutanoate hydroxymethyltransferase, encoded by Os01g0225500, Os01g0225400
2. 2-dehydropantoate + NADPH + H+ => (R)-pantoate + NADP+ (EC 1.1.1.169; 2-DEHYDROPANTOATE-REDUCT-RXN)
   no enzyme is linked to this step in the database
3. β-alanine + (R)-pantoate + ATP => H+ + (R)-pantothenate + pyrophosphate + AMP (EC 6.3.2.1; PANTOATE-BETA-ALANINE-LIG-RXN)
   enzyme: pantoate--beta-alanine ligase (AMP-forming), encoded by Os03g0851800
4. (R)-pantothenate + ATP => H+ + (R)-4'-phosphopantothenate + ADP (EC 2.7.1.33; PANTOTHENATE-KIN-RXN)
   enzyme: pantothenate kinase, encoded by Os09g0533100, Os06g0325500, Os11g0311100, Os06g0207000, Os12g0601200
[coenzyme A biosynthesis I (bacteria)]
5. (R)-4'-phosphopantothenate + L-cysteine + CTP => (R)-4'-phosphopantothenoyl-L-cysteine + pyrophosphate + CMP + H+ (EC 6.3.2.5; P-PANTOCYSLIG-RXN)
   enzyme: phosphopantothenate--cysteine ligase (CTP), encoded by Os08g0176100, Os02g0575200
6. H+ + (R)-4'-phosphopantothenoyl-L-cysteine => 4'-phosphopantetheine + CO2 (EC 4.1.1.36; P-PANTOCYSDECARB-RXN)
   enzyme: phosphopantothenoylcysteine decarboxylase, encoded by Os06g0199500
7. H+ + 4'-phosphopantetheine + ATP => 3'-dephospho-CoA + pyrophosphate (EC 2.7.7.3; PANTEPADENYLYLTRAN-RXN)
   enzyme: pantetheine-phosphate adenylyltransferase, encoded by Os07g0179400, Os02g0134000
8. 3'-dephospho-CoA + ATP => coenzyme A + ADP + H+ (EC 2.7.1.24; DEPHOSPHOCOAKIN-RXN)
   enzyme: dephospho-CoA kinase, encoded by Os01g0360600

Genes (14): Os01g0225500, Os01g0225400, Os03g0851800, Os09g0533100, Os06g0325500, Os11g0311100, Os06g0207000, Os12g0601200, Os08g0176100, Os02g0575200, Os06g0199500, Os07g0179400, Os02g0134000, Os01g0360600

Identifier: PWY-4221ARA
Pathway class: Coenzyme A Biosynthesis
Sub-pathways: phosphopantothenate biosynthesis I; coenzyme A biosynthesis I (bacteria)
Linked pathways: β-alanine -> uracil degradation I (reductive) -> β-alanine biosynthesis II -> β-alanine biosynthesis I
